MapMan bin: Cell cycle organisation > mitosis and meiosis > meiotic recombination > meiotic initiation
Species: Erigeron canadensis
Database: MapMan bin assignment (PLAZA 5.0)
Identifier: 13.3.5.1
Parent bin: Cell cycle organisation > mitosis and meiosis > meiotic recombination
Child terms with annotated genes: Cell cycle organisation > mitosis and meiosis > meiotic recombination > meiotic initiation > meiotic synchrony regulator (FST) (1); Cell cycle organisation > mitosis and meiosis > meiotic recombination > meiotic initiation > regulatory protein (DYAD/SWI1) (1); Cell cycle organisation > mitosis and meiosis > meiotic recombination > meiotic initiation > transcription factor (MMD1/DUET) (2); Cell cycle organisation > mitosis and meiosis > meiotic recombination > meiotic initiation > homolog pairing factor (ASY1) (1); Cell cycle organisation > mitosis and meiosis > meiotic recombination > meiotic initiation > chromosome axis protein (ASY3) (1); Cell cycle organisation > mitosis and meiosis > meiotic recombination > meiotic initiation > chromosome axis protein (ASY4) (1)

Cell cycle organisation > mitosis and meiosis > meiotic recombination > meiotic initiation > meiotic synchrony regulator (FST) (1):
ECA233G2323

Cell cycle organisation > mitosis and meiosis > meiotic recombination > meiotic initiation > regulatory protein (DYAD/SWI1) (1):
- ECA233G1117

Cell cycle organisation > mitosis and meiosis > meiotic recombination > meiotic initiation > transcription factor (MMD1/DUET) (2):
ECA233G1027, ECA234G1941

Cell cycle organisation > mitosis and meiosis > meiotic recombination > meiotic initiation > homolog pairing factor (ASY1) (1):
ECA233G0767

Cell cycle organisation > mitosis and meiosis > meiotic recombination > meiotic initiation > chromosome axis protein (ASY3) (1):
- ECA247G2130

Cell cycle organisation > mitosis and meiosis > meiotic recombination > meiotic initiation > chromosome axis protein (ASY4) (1):
ECA234G2723
